Path2Models BMID000000141080: beta-Alanine metabolism
Organism: Picrophilus torridus (strain ATCC 700027 / DSM 9790 / JCM 10055 / NBRC 100828)
6 reactions and 5 genes.
The model assigns no subsystems; reactions are grouped by the KEGG pathway of their KEGG reaction, so a group may be only a fragment of its pathway. Arrows are two-way because the pipeline did not curate directions.

1. 4-aminobutanal:NAD+ 1-oxidoreductase, EC 1.2.1.-, 1.2.1.19, 1.2.1.3
   H2O + 4-ammoniobutanal + NAD(+) <-> 2 H(+) + NADH(2-) + 4-aminobutanoate  (intracellular)
   Genes: PTO0225
   KEGG R02549

2. 3-aminopropanal:NAD+ oxidoreductase, EC 1.2.1.-, 1.2.1.19, 1.2.1.3, 1.2.1.5, 1.2.1.8
   H2O + 3-ammoniopropanal + NAD(+) <-> 2 H(+) + NADH(2-) + beta-alanine zwitterion  (intracellular)
   Genes: PTO0225
   KEGG R00904

3. beta-alanine:2-oxoglutarate aminotransferase, EC 2.6.1.19, 2.6.1.55
   3-oxopropanoate + L-glutamate <-> beta-alanine zwitterion + 2-oxoglutarate  (intracellular)
   Genes: PTO0791
   KEGG R00908

4. L-Alanine:3-oxopropanoate aminotransferase, EC 2.6.1.18
   3-oxopropanoate + L-alanine zwitterion <-> beta-alanine zwitterion + pyruvate  (intracellular)
   Genes: PTO0791
   KEGG R00907

5. S-adenosylmethioninamine:spermidine 3-aminopropyltransferase, EC 2.5.1.16, 2.5.1.22
   H(+) + 5'-S-methyl-5'-thioadenosine + spermine(4+) <-> spermidine(3+) + S-adenosylmethioninaminium  (intracellular)
   Genes: PTO0613
   KEGG R02869

6. Propanoyl-CoA:(acceptor) 2,3-oxidoreductase, EC 1.3.8.7, 1.3.99.3
   H(+) + propionyl-CoA(4-) + FAD <-> H(+) + FADH2 + acryloyl-CoA(4-)  (intracellular)
   Genes: PTO0830 or PTO1024
   KEGG R00924